Glycogen biosynthesis in Halolactibacillus alkaliphilus

Class: Glycan biosynthesis. Proteins placed by automatic annotation (unreviewed entries).

Member: glucose-1-phosphate adenylyltransferase (EC 2.7.7.27). Genes: glgC (HAL01_12960, A0A511X1K0)
  alpha-D-glucose 1-phosphate + ATP + H(+) = ADP-alpha-D-glucose + diphosphate [RHEA:12120]
Member: starch synthase (EC 2.4.1.21). Genes: glgA (HAL01_12940, A0A511X1N4)
  [(1->4)-alpha-D-glucosyl](n) + ADP-alpha-D-glucose = [(1->4)-alpha-D-glucosyl](n+1) + ADP + H(+) [RHEA:18189]
Other members. Genes: HAL01_12980 (A0A511X1K8)
